Organism: Spirodela polyrhiza
Source: MapMan bin assignment (MapMan store resource 545)

Genes assigned to this bin (1):
- spipo22g0033400

MapMan bin: RNA processing > RNA homeostasis > mRNA deadenylation-dependent decay > mRNA deadenylation > CCR4-NOT complex > E3 ubiquitin ligase component NOT4
Identifier: 16.4.3.1.2.6
Parent bin: RNA processing > RNA homeostasis > mRNA deadenylation-dependent decay > mRNA deadenylation > CCR4-NOT complex
